Ubiquinone biosynthesis in Endobacterium cereale

Class: Cofactor biosynthesis. Proteins placed by automatic annotation (unreviewed entries).

Member: 4-hydroxybenzoate polyprenyltransferase (EC 2.5.1.39). Genes: ubiA (GAO09_16505, A0A6A8ACK6)
  all-trans-octaprenyl diphosphate + 4-hydroxybenzoate = 4-hydroxy-3-(all-trans-octaprenyl)benzoate + diphosphate [RHEA:27782]
Member: 2-methoxy-6-polyprenyl-1,4-benzoquinol methylase (EC 2.1.1.201); demethylmenaquinone methyltransferase (EC 2.1.1.163). Genes: ubiE (GAO09_01545, A0A6A8A4N8)
  a 2-methoxy-6-(all-trans-polyprenyl)benzene-1,4-diol + S-adenosyl-L-methionine = a 5-methoxy-2-methyl-3-(all-trans-polyprenyl)benzene-1,4-diol + S-adenosyl-L-homocysteine + H(+) [RHEA:28286]
  a 2-demethylmenaquinol + S-adenosyl-L-methionine = a menaquinol + S-adenosyl-L-homocysteine + H(+) [RHEA:42640]
Member: 3-demethylubiquinol 3-O-methyltransferase (EC 2.1.1.64); 2-polyprenyl-6-hydroxyphenol methylase (EC 2.1.1.222). Genes: ubiG (GAO09_17190, A0A6A8A921)
  a 3-demethylubiquinol + S-adenosyl-L-methionine = a ubiquinol + S-adenosyl-L-homocysteine + H(+) [RHEA:44380]
  a 3-(all-trans-polyprenyl)benzene-1,2-diol + S-adenosyl-L-methionine = a 2-methoxy-6-(all-trans-polyprenyl)phenol + S-adenosyl-L-homocysteine + H(+) [RHEA:31411]
Other members. Genes: GAO09_00440 (A0A6A8A133), ubiB (GAO09_01550, A0A6A8A2A2), GAO09_18175 (A0A6A8ADH3), ubiV (GAO09_21510, A0A6A8AFP7), ubiU (GAO09_21505, A0A6A8AHB5)
